# Osgepl1
Organism: Rattus norvegicus (translated from human by orthology)
Identifier: A0A8I5Y7X8

Regulation collected from pathway and interaction resources:
- Signalling regulators without a cited paper, each activates Osgepl1: Jun, Nfkb1 [KEGG]
- Foxp3 regulates transcription of Osgepl1 [HTRIdb; PMID 20554955]
- Transcription factors without a cited paper, each regulates transcription of Osgepl1: Ets1 [KEGG, PAZAR, DoRothEA confidence D]
- Binding partners, no direction known: Cebpb [KEGG]; Fos [KEGG]; Irf5 [KEGG]; Jun [KEGG]; Myc [KEGG]; Nfkb1 [KEGG]